Organism: Hymenobacter wooponensis. Proteins placed by automatic annotation (unreviewed entries).

Sub-pathway: L-serine from 3-phospho-D-glycerate
Step 1 of 3: phosphoglycerate dehydrogenase (EC 1.1.1.95); 2-oxoglutarate reductase (EC 1.1.1.399). Genes: serA (EU557_17780, A0A4Z0MHR0)
  (2R)-3-phosphoglycerate + NAD(+) = 3-phosphooxypyruvate + NADH + H(+) [RHEA:12641]
  (R)-2-hydroxyglutarate + NAD(+) = 2-oxoglutarate + NADH + H(+) [RHEA:49612]
Step 2 of 3: phosphoserine transaminase (EC 2.6.1.52). Genes: EU557_12295 (A0A4Z0MMJ1)
  O-phospho-L-serine + 2-oxoglutarate = 3-phosphooxypyruvate + L-glutamate [RHEA:14329]
  4-(phosphooxy)-L-threonine + 2-oxoglutarate = (R)-3-hydroxy-2-oxo-4-phosphooxybutanoate + L-glutamate [RHEA:16573]

Pathway: L-serine biosynthesis (amino-acid biosynthesis) in Hymenobacter wooponensis.
